# Bacterial secretion system - Allosaccharopolyspora coralli
KEGG pathway sace03070
Organism: Allosaccharopolyspora coralli (Prokaryotes > Bacteria > Actinomycetota > Allosaccharopolyspora)
The steps and any description are KEGG's general ones. This genome's genes are matched to them by orthology.
Class: Environmental Information Processing > Membrane transport

[Genes]
* secD (GIY23_08985): protein translocase subunit SecD [K03072]
* secF (GIY23_08990): protein translocase subunit SecF [K03074]
* secE (GIY23_20390): preprotein translocase subunit SecE [K03073]
* secG (GIY23_09465): preprotein translocase subunit SecG [K03075]
* secY (GIY23_20130): preprotein translocase subunit SecY [K03076]
* yajC (GIY23_08980): preprotein translocase subunit YajC [K03210]
* yidC (GIY23_22530): membrane protein insertase YidC [K03217]
* yidC (GIY23_03760): membrane protein insertase YidC [K03217]
* secA (GIY23_18715): preprotein translocase subunit SecA [K03070; EC 7.4.2.8]
* ftsY (GIY23_17335): signal recognition particle-docking protein FtsY [K03110]
* GIY23_17290: signal recognition particle protein [K03106; EC 3.6.5.4]
* tatA (GIY23_09960): twin-arginine translocase TatA/TatE family subunit [K03116]
* tatB (GIY23_04355): Sec-independent protein translocase subunit TatB [K03117]
* tatC (GIY23_09965): twin-arginine translocase subunit TatC [K03118]
